Fatty Acid Degradation in Rhodopirellula islandica K833
Subsystem of EMBL GEMs Rhodopirellula islandica K833, a genome-scale metabolic model of Rhodopirellula islandica K833. It holds 3 reactions and 2 genes.
The model file names no subsystems; reactions are grouped by the subsystem or pathway that their identifiers have in BiGG, VMH, KEGG or MetaCyc, so a group may be only a fragment of its pathway.

reaction | equation | compartment | EC | gene rule | PMID
ACOAD1: Acyl-CoA dehydrogenase (butanoyl-CoA) | Crotonoyl-CoA + H+ + NADH => Butanoyl-CoA + NAD+ | cytosol | 1.3.99.2 | WP_083435195.1 | -
ACOAD2: Acyl-CoA dehydrogenase (hexanoyl-CoA) | H+ + Trans-Hex-2-enoyl-CoA + NADH => Hexanoyl-CoA (n-C6:0CoA) + NAD+ | cytosol | 1.3.1.44 | WP_083435195.1 | -
FACOAL140: Fatty acid  CoA ligase  tetradecanoate | ATP + CoA + Tetradecanoate (n-C14:0) => AMP + Diphosphate + Tetradecanoyl-CoA (n-C14:0CoA) | cytosol | - | WP_047814613.1 | -